Organism: Pseudalkalibacillus hwajinpoensis KcN21-2, genome GCF_020524205.2 (Bacilli); 21 of 26 orthologous groups of one pathway present.

- AlaS, Alanyl-tRNA synthetase (COG0013; EC 6.1.1.7): LC071_RS04750 (WP_226614491.1, 877 aa), LC071_RS19415 (WP_306109198.1, 158 aa)
  tRNA(Ala) + L-alanine + ATP = L-alanyl-tRNA(Ala) + AMP + diphosphate
- AsnS, Aspartyl/asparaginyl-tRNA synthetase (COG0017; EC 6.1.1.22): LC071_RS02370 (WP_226613679.1, 430 aa)
  tRNA(Asn) + L-asparagine + ATP = L-asparaginyl-tRNA(Asn) + AMP + diphosphate + H(+)
- ArgS, Arginyl-tRNA synthetase (COG0018; EC 6.1.1.19): LC071_RS10615 (WP_306109585.1, 553 aa), LC071_RS15525 (WP_306109088.1, 561 aa)
  tRNA(Arg) + L-arginine + ATP = L-arginyl-tRNA(Arg) + AMP + diphosphate
- AspS, Aspartyl-tRNA synthetase (COG0173; EC 6.1.1.12): LC071_RS04810 (WP_226614501.1, 595 aa)
  tRNA(Asp) + L-aspartate + ATP = L-aspartyl-tRNA(Asp) + AMP + diphosphate
- CysS, Cysteinyl-tRNA synthetase (COG0215; EC 6.1.1.16): LC071_RS12460 (WP_226616807.1, 466 aa)
  tRNA(Cys) + L-cysteine + ATP = L-cysteinyl-tRNA(Cys) + AMP + diphosphate
- GatA, Asp-tRNAAsn/Glu-tRNAGln amidotransferase A subunit or related amidase (COG0154; EC 6.3.5.7): LC071_RS02575 (WP_306109351.1, 472 aa), LC071_RS11125 (WP_306108972.1, 482 aa), LC071_RS13620 (WP_226616419.1, 482 aa), LC071_RS15700 (WP_306109094.1, 491 aa)
  L-glutamyl-tRNA(Gln) + L-glutamine + ATP + H2O = L-glutaminyl-tRNA(Gln) + L-glutamate + ADP + phosphate + H(+)
- GatB, Asp-tRNAAsn/Glu-tRNAGln amidotransferase B subunit (COG0064): LC071_RS13625 (WP_226616420.1, 477 aa)
- GatC, Asp-tRNAAsn/Glu-tRNAGln amidotransferase C subunit (COG0721): LC071_RS13615 (WP_226616418.1, 96 aa)
- GRS1, Glycyl-tRNA synthetase (COG0423; EC 6.1.1.14): LC071_RS00750 (WP_226613072.1, 460 aa)
  tRNA(Gly) + glycine + ATP = glycyl-tRNA(Gly) + AMP + diphosphate
- HisS, Histidyl-tRNA synthetase (COG0124; EC 6.1.1.21): LC071_RS04815 (WP_226614503.1, 428 aa), LC071_RS16560 (WP_305079811.1, 430 aa)
  tRNA(His) + L-histidine + ATP = L-histidyl-tRNA(His) + AMP + diphosphate + H(+)
- IleS, Isoleucyl-tRNA synthetase (COG0060; EC 6.1.1.5): LC071_RS21625 (WP_226612775.1, 918 aa)
  tRNA(Ile) + L-isoleucine + ATP = L-isoleucyl-tRNA(Ile) + AMP + diphosphate
- LeuS, Leucyl-tRNA synthetase (COG0495; EC 6.1.1.4): LC071_RS06080 (WP_226614826.1, 804 aa)
  tRNA(Leu) + L-leucine + ATP = L-leucyl-tRNA(Leu) + AMP + diphosphate
- LysU, Lysyl-tRNA synthetase (class II) (COG1190; EC 6.1.1.6): LC071_RS12320 (WP_306109004.1, 497 aa), LC071_RS18060 (WP_226616576.1, 486 aa)
  tRNA(Lys) + L-lysine + ATP = L-lysyl-tRNA(Lys) + AMP + diphosphate
- MetG, Methionyl-tRNA synthetase (COG0143; EC 6.1.1.10): LC071_RS12100 (WP_226616839.1, 646 aa)
  tRNA(Met) + L-methionine + ATP = L-methionyl-tRNA(Met) + AMP + diphosphate
- PheS, Phenylalanyl-tRNA synthetase alpha subunit (COG0016; EC 6.1.1.20): LC071_RS05400 (WP_194219332.1, 344 aa)
  tRNA(Phe) + L-phenylalanine + ATP = L-phenylalanyl-tRNA(Phe) + AMP + diphosphate + H(+)
- PheT, Phenylalanyl-tRNA synthetase beta subunit (COG0072; EC 6.1.1.20): LC071_RS05395 (WP_226614608.1, 802 aa)
  tRNA(Phe) + L-phenylalanine + ATP = L-phenylalanyl-tRNA(Phe) + AMP + diphosphate + H(+)
- ProS, Prolyl-tRNA synthetase (COG0442; EC 6.1.1.15): LC071_RS22020 (WP_226612834.1, 539 aa)
  tRNA(Pro) + L-proline + ATP = L-prolyl-tRNA(Pro) + AMP + diphosphate
- SerS, Seryl-tRNA synthetase (COG0172; EC 6.1.1.11): LC071_RS11925 (WP_226616913.1, 424 aa)
  (1) tRNA(Ser) + L-serine + ATP = L-seryl-tRNA(Ser) + AMP + diphosphate + H(+). (2) tRNA(Sec) + L-serine + ATP = L-seryl-tRNA(Sec) + AMP + diphosphate + H(+)
- TrpS, Tryptophanyl-tRNA synthetase (COG0180; EC 6.1.1.2): LC071_RS16660 (WP_226616253.1, 332 aa), LC071_RS20670 (WP_226612605.1, 329 aa)
  tRNA(Trp) + L-tryptophan + ATP = L-tryptophyl-tRNA(Trp) + AMP + diphosphate + H(+)
- TyrS, Tyrosyl-tRNA synthetase (COG0162; EC 6.1.1.1): LC071_RS05835 (WP_226614739.1, 421 aa), LC071_RS16230 (WP_226616324.1, 415 aa)
  tRNA(Tyr) + L-tyrosine + ATP = L-tyrosyl-tRNA(Tyr) + AMP + diphosphate + H(+)
- ThrS, Threonyl-tRNA synthetase (COG0441; EC 6.1.1.3): LC071_RS05465 (WP_226614617.1, 645 aa)
  tRNA(Thr) + L-threonine + ATP = L-threonyl-tRNA(Thr) + AMP + diphosphate + H(+)
Not found in this genome: GlyS (COG0751), GlyQ (COG0752), LysS (COG1384), SepRS (COG2024), ValS (COG0525)

Pathway or system: Aminoacyl-tRNA synthetases.
